One subsystem of AGORA2 Lachnospiraceae nov ERR1022277, a genome-scale metabolic model of Lachnospiraceae nov ERR1022277, version 2.01: 146 reactions and 23 genes (part 1 of 2).
Reactions are grouped by the subsystem they have in other AGORA2 strains.

reaction | equation | compartment | EC | gene rule | PMID
14-methyl-hexa-decanoyl-ACP[acyl-carrier-protein] transferase | 14-methyl-hexa-decanoyl-ACP + CoA <-> acyl carrier protein + fa12coa,Anteiso-C17:0 CoA Anteisoheptadecanoyl-CoA | cytoplasm | 2.3.1.180 | ERR1022277.contigs.RAST.CDS.2047 | -
2-methylbutanoyl-CoA[acyl-carrier-protein] transferase | 2-methylbutanoyl-CoA(4-) + acyl carrier protein <-> 2-methylbutanoyl-ACP,2-methylbutyryl-ACP + CoA | cytoplasm | 2.3.1.180 | ERR1022277.contigs.RAST.CDS.2047 | -
12-methyl-tetra-decanoyl-ACP[acyl-carrier-protein] transferase | 12-methyl-tetra-decanoyl-ACP + CoA <-> acyl carrier protein + fa4coa,Anteiso-C15:0 CoA Anteisopentadecanoyl-CoA | cytoplasm | 2.3.1.180 | ERR1022277.contigs.RAST.CDS.2047 | -
2-methylpropionyl-CoA[acyl-carrier-protein] transferase | acyl carrier protein + isobutyryl-CoA(4-) <-> 2-methylpropionyl-ACP,isobutyryl-ACP + CoA | cytoplasm | 2.3.1.180 | ERR1022277.contigs.RAST.CDS.2047 | -
14-methyl-pentadecanoyl-ACP[acyl-carrier-protein] transferase | 14-methyl-pentadecanoyl-ACP + CoA <-> acyl carrier protein + fa6coa,Iso-C16:0 CoA Isohexadecanoyl-CoA | cytoplasm | 2.3.1.180 | ERR1022277.contigs.RAST.CDS.2047 | -
15-methyl-hexa-decanoyl-ACP[acyl-carrier-protein] transferase | 15-methyl-hexa-decanoyl-ACP + CoA <-> acyl carrier protein + fa11coa, Iso-C17:0 CoA Isoheptadecanoyl-CoA | cytoplasm | 2.3.1.180 | ERR1022277.contigs.RAST.CDS.2047 | -
13-methyl-tetra-decanoyl-ACP[acyl-carrier-protein] transferase | 13-methyl-tetra-decanoyl-ACP + CoA <-> acyl carrier protein + fa3coa,Iso-C15:0 CoA Isopentadecanoyl-CoA | cytoplasm | 2.3.1.180 | ERR1022277.contigs.RAST.CDS.2047 | -
12-methyl-tridecanoyl-ACP[acyl-carrier-protein] transferase | 12-methyl-tridecanoyl-ACP + CoA <-> acyl carrier protein + fa1coa,Iso-C14:0 CoA Isotetradecanoyl-CoA | cytoplasm | 2.3.1.180 | ERR1022277.contigs.RAST.CDS.2047 | -
3-methylbutanoyl-CoA[acyl-carrier-protein] transferase | acyl carrier protein + Isovaleryl-CoA <-> 3-methylbutanoyl-ACP,isovaleryl-ACP + CoA | cytoplasm | 2.3.1.180 | ERR1022277.contigs.RAST.CDS.2047 | -
hexadecanoyl-ACP[acyl-carrier-protein] transferase | CoA + Palmitoyl-ACP (n-C16:0ACP) <-> acyl carrier protein + Palmitoyl-CoA (n-C16:0CoA) | cytoplasm | 2.3.1.180 | ERR1022277.contigs.RAST.CDS.2047 | -
stearyl-ACP[acyl-carrier-protein] transferase | CoA + Octadecanoyl-ACP (n-C18:0ACP) <-> acyl carrier protein + Stearoyl-CoA (n-C18:0CoA) | cytoplasm | 2.3.1.180 | ERR1022277.contigs.RAST.CDS.2047 | -
tetradecanoyl-ACP[acyl-carrier-protein] transferase | CoA + Myristoyl-ACP (n-C14:0ACP) <-> acyl carrier protein + Tetradecanoyl-CoA (n-C14:0CoA) | cytoplasm | 2.3.1.180 | ERR1022277.contigs.RAST.CDS.2047 | -
myristoyl-1-acylglycerol-3-phosphate O-acyltransferase | 1-tetradecanoyl-sn-glycerol 3-phosphate + Tetradecanoyl-CoA (n-C14:0CoA) -> CoA + 1,2-ditetradecanoyl-sn-glycerol 3-phosphate | cytoplasm | 2.3.1.51 | ERR1022277.contigs.RAST.CDS.606 or ERR1022277.contigs.RAST.CDS.701 | -
CDP-diacylglycerol synthetase (n-C14:0) | CTP + H+ + 1,2-ditetradecanoyl-sn-glycerol 3-phosphate -> CDP-1,2-ditetradecanoylglycerol + Diphosphate | cytoplasm | 2.7.7.41 | ERR1022277.contigs.RAST.CDS.2628 | -
Phosphatidylglycerol synthase (n-C14:0) | CDP-1,2-ditetradecanoylglycerol + Glycerol 3-phosphate -> CMP + H+ + Phosphatidylglycerophosphate (ditetradecanoyl, n-C14:0) | cytoplasm | 2.7.8.5 | ERR1022277.contigs.RAST.CDS.2170 or ERR1022277.contigs.RAST.CDS.968 or ERR1022277.contigs.RAST.CDS.106 | -
phosphatidylglycerol phosphate phosphatase (n-C14:0) | H2O + Phosphatidylglycerophosphate (ditetradecanoyl, n-C14:0) -> Phosphatidylglycerol (ditetradecanoyl, n-C14:0) + phosphate | cytoplasm | 3.1.3.27 | ERR1022277.contigs.RAST.CDS.1986 or ERR1022277.contigs.RAST.CDS.1911 | -
myristoyl-cardiolipin synthase | 2 Phosphatidylglycerol (ditetradecanoyl, n-C14:0) <-> cardiolipin (tetratetradecanoyl, n-C14:0) + Glycerol | cytoplasm | 2.7.8.- | ERR1022277.contigs.RAST.CDS.1919 or ERR1022277.contigs.RAST.CDS.101 or ERR1022277.contigs.RAST.CDS.611 or ERR1022277.contigs.RAST.CDS.107 | -
palmitoyl-cardiolipin synthase | 2 Phosphatidylglycerol (dihexadecanoyl, n-C16:0) <-> cardiolipin (tetrahexadecanoyl, n-C16:0) + Glycerol | cytoplasm | 2.7.8.- | ERR1022277.contigs.RAST.CDS.611 or ERR1022277.contigs.RAST.CDS.107 or ERR1022277.contigs.RAST.CDS.1919 or ERR1022277.contigs.RAST.CDS.101 | -
stearoyl-cardiolipin synthase | 2 Phosphatidylglycerol (dioctadecanoyl, n-C18:0) <-> cardiolipin (tetraoctadecanoyl, n-C18:0) + Glycerol | cytoplasm | 2.7.8.- | ERR1022277.contigs.RAST.CDS.107 or ERR1022277.contigs.RAST.CDS.611 or ERR1022277.contigs.RAST.CDS.101 or ERR1022277.contigs.RAST.CDS.1919 | -
anteisopentadecanoyl-cardiolipin synthase | 2 Phosphatidylglycerol (12-methyl-tetradecanoyl, anteiso-C15) <-> cardiolipin (12-methyl-tetradecanoyl, anteiso-C15) + Glycerol | cytoplasm | 2.7.8.- | ERR1022277.contigs.RAST.CDS.1919 or ERR1022277.contigs.RAST.CDS.101 or ERR1022277.contigs.RAST.CDS.611 or ERR1022277.contigs.RAST.CDS.107 | -
anteisoheptadecanoyl-cardiolipin synthase | 2 Phosphatidylglycerol (14-methyl-hexadecanoyl, anteiso-C17) <-> cardiolipin (14-methyl-hexadecanoyl, anteiso-C17) + Glycerol | cytoplasm | 2.7.8.- | ERR1022277.contigs.RAST.CDS.1919 or ERR1022277.contigs.RAST.CDS.101 or ERR1022277.contigs.RAST.CDS.611 or ERR1022277.contigs.RAST.CDS.107 | -
isotetradecanoyl-cardiolipin synthase | 2 Phosphatidylglycerol (12-methyltridecanoyl, iso-C14) <-> cardiolipin (12-methyl-tridecanoyl, iso-C14) + Glycerol | cytoplasm | 2.7.8.- | ERR1022277.contigs.RAST.CDS.101 or ERR1022277.contigs.RAST.CDS.1919 or ERR1022277.contigs.RAST.CDS.107 or ERR1022277.contigs.RAST.CDS.611 | -
isopentadecanoyl-cardiolipin synthase | 2 Phosphatidylglycerol (13-methyltetradecanoyl, iso-C15) <-> cardiolipin (13-methyl-tetradecanoyl, iso-C15) + Glycerol | cytoplasm | 2.7.8.- | ERR1022277.contigs.RAST.CDS.611 or ERR1022277.contigs.RAST.CDS.107 or ERR1022277.contigs.RAST.CDS.1919 or ERR1022277.contigs.RAST.CDS.101 | -
isohexadecanoyl-cardiolipin synthase | 2 Phosphatidylglycerol (14-methylpentadecanoyl, iso-C16) <-> cardiolipin (14-methyl-pentadecanoyl, iso-C16) + Glycerol | cytoplasm | 2.7.8.- | ERR1022277.contigs.RAST.CDS.611 or ERR1022277.contigs.RAST.CDS.107 or ERR1022277.contigs.RAST.CDS.1919 or ERR1022277.contigs.RAST.CDS.101 | -
isoheptadecanoyl-cardiolipin synthase | 2 Phosphatidylglycerol (15-methyl-hexadecanoyl, iso-C17) <-> cardiolipin (15-methyl-hexadecanoyl, iso-C17) + Glycerol | cytoplasm | 2.7.8.- | ERR1022277.contigs.RAST.CDS.611 or ERR1022277.contigs.RAST.CDS.107 or ERR1022277.contigs.RAST.CDS.1919 or ERR1022277.contigs.RAST.CDS.101 | -
Glycerol dehydrogenase | Glycerol + NAD+ -> glycerone + H+ + NADH | cytoplasm | 1.1.1.6 | ERR1022277.contigs.RAST.CDS.2034 | -
Glycerol Kinase | ATP + Glycerol -> ADP + Glycerol 3-phosphate + H+ | cytoplasm | 2.7.1.30 | ERR1022277.contigs.RAST.CDS.630 | -
glycerol-3-phosphate acyltransferase (C12:0) | Dodecanoyl-ACP (n-C12:0ACP) + Glycerol 3-phosphate -> 1-acyl-sn-glycerol 3-phosphate(2-) + acyl carrier protein | cytoplasm | 2.3.1.15 | ERR1022277.contigs.RAST.CDS.1200 and ERR1022277.contigs.RAST.CDS.2606 | -
1-tetradecanoyl-sn-glycerol 3-phosphate O-acyltransferase (n-C12:0) | 1-acyl-sn-glycerol 3-phosphate(2-) + Dodecanoyl-ACP (n-C12:0ACP) -> acyl carrier protein + 1,2-didodecanoyl-sn-glycerol 3-phosphate | cytoplasm | 2.3.1.51 | ERR1022277.contigs.RAST.CDS.701 or ERR1022277.contigs.RAST.CDS.606 | -
CDP-diacylglycerol synthetase (n-C12:0) | CTP + H+ + 1,2-didodecanoyl-sn-glycerol 3-phosphate -> CDP-1,2-didodecanoylglycerol + Diphosphate | cytoplasm | 2.7.7.41 | ERR1022277.contigs.RAST.CDS.2628 | -
Phosphatidylglycerol synthase (n-C12:0) | CDP-1,2-didodecanoylglycerol + Glycerol 3-phosphate -> CMP + H+ + Phosphatidylglycerophosphate (didodecanoyl, n-C12:0) | cytoplasm | 2.7.8.5 | ERR1022277.contigs.RAST.CDS.106 or ERR1022277.contigs.RAST.CDS.2170 or ERR1022277.contigs.RAST.CDS.968 | -
phosphatidylglycerol phosphate phosphatase (n-C14:0) | H2O + Phosphatidylglycerophosphate (didodecanoyl, n-C12:0) -> Phosphatidylglycerol (didodecanoyl, n-C12:0) + phosphate | cytoplasm | 3.1.3.27 | ERR1022277.contigs.RAST.CDS.1911 or ERR1022277.contigs.RAST.CDS.1986 | -
Lysophospholipase L1 (2-acylglycerophosphotidate, n-C12:0) | 1-acyl-sn-glycerol 3-phosphate(2-) + H2O -> laurate + Glycerol 3-phosphate + H+ | cytoplasm | 3.1.1.5 | ERR1022277.contigs.RAST.CDS.629 | -
glycerol-3-phosphate acyltransferase (C14:0) | Glycerol 3-phosphate + Myristoyl-ACP (n-C14:0ACP) -> 1-tetradecanoyl-sn-glycerol 3-phosphate + acyl carrier protein | cytoplasm | 2.3.1.15 | ERR1022277.contigs.RAST.CDS.1200 and ERR1022277.contigs.RAST.CDS.2606 | -
1-tetradecanoyl-sn-glycerol 3-phosphate O-acyltransferase (n-C14:0) | 1-tetradecanoyl-sn-glycerol 3-phosphate + Myristoyl-ACP (n-C14:0ACP) -> acyl carrier protein + 1,2-ditetradecanoyl-sn-glycerol 3-phosphate | cytoplasm | 2.3.1.51 | ERR1022277.contigs.RAST.CDS.606 or ERR1022277.contigs.RAST.CDS.701 | -
Lysophospholipase L1 (2-acylglycerophosphotidate, n-C14:0) | 1-tetradecanoyl-sn-glycerol 3-phosphate + H2O -> Glycerol 3-phosphate + H+ + tetradecanoate (n-C14:0) | cytoplasm | 3.1.1.5 | ERR1022277.contigs.RAST.CDS.629 | -
glycerol-3-phosphate acyltransferase (C14:1) | Glycerol 3-phosphate + cis-tetradec-7-enoyl-[acyl-carrier protein] (n-C14:1) -> 1-tetradec-7-enoyl-sn-glycerol 3-phosphate + acyl carrier protein | cytoplasm | 2.3.1.15 | ERR1022277.contigs.RAST.CDS.2606 and ERR1022277.contigs.RAST.CDS.1200 | -
1-tetradec-7-enoyl-sn-glycerol 3-phosphate O-acyltransferase (n-C14:1) | 1-tetradec-7-enoyl-sn-glycerol 3-phosphate + cis-tetradec-7-enoyl-[acyl-carrier protein] (n-C14:1) -> acyl carrier protein + 1,2-ditetradec-7-enoyl-sn-glycerol 3-phosphate | cytoplasm | 2.3.1.51 | ERR1022277.contigs.RAST.CDS.606 or ERR1022277.contigs.RAST.CDS.701 | -
CDP-diacylglycerol synthetase (n-C14:1) | CTP + H+ + 1,2-ditetradec-7-enoyl-sn-glycerol 3-phosphate -> CDP-1,2-ditetradec-7-enoylglycerol + Diphosphate | cytoplasm | 2.7.7.41 | ERR1022277.contigs.RAST.CDS.2628 | -
Phosphatidylglycerol synthase (n-C14:1) | CDP-1,2-ditetradec-7-enoylglycerol + Glycerol 3-phosphate -> CMP + H+ + Phosphatidylglycerophosphate (ditetradec-7-enoyl, n-C14:1) | cytoplasm | 2.7.8.5 | ERR1022277.contigs.RAST.CDS.2170 or ERR1022277.contigs.RAST.CDS.968 or ERR1022277.contigs.RAST.CDS.106 | -
phosphatidylglycerol phosphate phosphatase (n-C14:1) | H2O + Phosphatidylglycerophosphate (ditetradec-7-enoyl, n-C14:1) -> Phosphatidylglycerol (ditetradec-7-enoyl, n-C14:1) + phosphate | cytoplasm | 3.1.3.27 | ERR1022277.contigs.RAST.CDS.1911 or ERR1022277.contigs.RAST.CDS.1986 | -
Lysophospholipase L1 (2-acylglycerophosphotidate, n-C14:1) | 1-tetradec-7-enoyl-sn-glycerol 3-phosphate + H2O -> Glycerol 3-phosphate + H+ + tetradecenoate (n-C14:1) | cytoplasm | 3.1.1.5 | ERR1022277.contigs.RAST.CDS.629 | -
glycerol-3-phosphate acyltransferase (C16:0) | Glycerol 3-phosphate + Palmitoyl-ACP (n-C16:0ACP) -> 1-hexadecanoyl-sn-glycerol 3-phosphate + acyl carrier protein | cytoplasm | 2.3.1.15 | ERR1022277.contigs.RAST.CDS.1200 and ERR1022277.contigs.RAST.CDS.2606 | -
palmitoyl-1-acylglycerol-3-phosphate O-acyltransferase | 1-hexadecanoyl-sn-glycerol 3-phosphate + Palmitoyl-CoA (n-C16:0CoA) -> CoA + 1,2-dihexadecanoyl-sn-glycerol 3-phosphate | cytoplasm | 2.3.1.51 | ERR1022277.contigs.RAST.CDS.701 or ERR1022277.contigs.RAST.CDS.606 | -
CDP-diacylglycerol synthetase (n-C16:0) | CTP + H+ + 1,2-dihexadecanoyl-sn-glycerol 3-phosphate -> CDP-1,2-dihexadecanoylglycerol + Diphosphate | cytoplasm | 2.7.7.41 | ERR1022277.contigs.RAST.CDS.2628 | -
Phosphatidylglycerol synthase (n-C16:0) | CDP-1,2-dihexadecanoylglycerol + Glycerol 3-phosphate -> CMP + H+ + Phosphatidylglycerophosphate (dihexadecanoyl, n-C16:0) | cytoplasm | 2.7.8.5 | ERR1022277.contigs.RAST.CDS.2170 or ERR1022277.contigs.RAST.CDS.968 or ERR1022277.contigs.RAST.CDS.106 | -
phosphatidylglycerol phosphate phosphatase (n-C16:0) | H2O + Phosphatidylglycerophosphate (dihexadecanoyl, n-C16:0) -> Phosphatidylglycerol (dihexadecanoyl, n-C16:0) + phosphate | cytoplasm | 3.1.3.27 | ERR1022277.contigs.RAST.CDS.1986 or ERR1022277.contigs.RAST.CDS.1911 | -
1-hexadecanoyl-sn-glycerol 3-phosphate O-acyltransferase (n-C16:0) | 1-hexadecanoyl-sn-glycerol 3-phosphate + Palmitoyl-ACP (n-C16:0ACP) -> acyl carrier protein + 1,2-dihexadecanoyl-sn-glycerol 3-phosphate | cytoplasm | 2.3.1.51 | ERR1022277.contigs.RAST.CDS.606 or ERR1022277.contigs.RAST.CDS.701 | -
Lysophospholipase L1 (2-acylglycerophosphotidate, n-C16:0) | 1-hexadecanoyl-sn-glycerol 3-phosphate + H2O -> Glycerol 3-phosphate + H+ + Hexadecanoate (n-C16:0) | cytoplasm | 3.1.1.5 | ERR1022277.contigs.RAST.CDS.629 | -
glycerol-3-phosphate acyltransferase (C16:1) | Glycerol 3-phosphate + cis-hexadec-9-enoyl-[acyl-carrier protein] (n-C16:1) -> 1-hexadec-9-enoyl-sn-glycerol 3-phosphate + acyl carrier protein | cytoplasm | 2.3.1.15 | ERR1022277.contigs.RAST.CDS.1200 and ERR1022277.contigs.RAST.CDS.2606 | -
1-hexadec-7-enoyl-sn-glycerol 3-phosphate O-acyltransferase (n-C16:1) | 1-hexadec-9-enoyl-sn-glycerol 3-phosphate + cis-hexadec-9-enoyl-[acyl-carrier protein] (n-C16:1) -> acyl carrier protein + 1,2-dihexadec-9-enoyl-sn-glycerol 3-phosphate | cytoplasm | 2.3.1.51 | ERR1022277.contigs.RAST.CDS.701 or ERR1022277.contigs.RAST.CDS.606 | -
CDP-diacylglycerol synthetase (n-C16:1) | CTP + H+ + 1,2-dihexadec-9-enoyl-sn-glycerol 3-phosphate -> CDP-1,2-dihexadec-9-enoylglycerol + Diphosphate | cytoplasm | 2.7.7.41 | ERR1022277.contigs.RAST.CDS.2628 | -
Phosphatidylglycerol synthase (n-C16:1) | CDP-1,2-dihexadec-9-enoylglycerol + Glycerol 3-phosphate -> CMP + H+ + Phosphatidylglycerophosphate (dihexadec-9-enoyl, n-C16:1) | cytoplasm | 2.7.8.5 | ERR1022277.contigs.RAST.CDS.106 or ERR1022277.contigs.RAST.CDS.2170 or ERR1022277.contigs.RAST.CDS.968 | -
phosphatidylglycerol phosphate phosphatase (n-C16:1) | H2O + Phosphatidylglycerophosphate (dihexadec-9-enoyl, n-C16:1) -> Phosphatidylglycerol (dihexadec-9-enoyl, n-C16:1) + phosphate | cytoplasm | 3.1.3.27 | ERR1022277.contigs.RAST.CDS.1986 or ERR1022277.contigs.RAST.CDS.1911 | -
Lysophospholipase L1 (2-acylglycerophosphotidate, n-C16:1) | 1-hexadec-9-enoyl-sn-glycerol 3-phosphate + H2O -> Glycerol 3-phosphate + H+ + Hexadecenoate (n-C16:1) | cytoplasm | 3.1.1.5 | ERR1022277.contigs.RAST.CDS.629 | -
glycerol-3-phosphate acyltransferase (C18:0) | Glycerol 3-phosphate + Octadecanoyl-ACP (n-C18:0ACP) -> 1-octadecanoyl-sn-glycerol 3-phosphate + acyl carrier protein | cytoplasm | 2.3.1.15 | ERR1022277.contigs.RAST.CDS.1200 and ERR1022277.contigs.RAST.CDS.2606 | -
stearoyl-1-acylglycerol-3-phosphate O-acyltransferase | 1-octadecanoyl-sn-glycerol 3-phosphate + Stearoyl-CoA (n-C18:0CoA) -> CoA + 1,2-dioctadecanoyl-sn-glycerol 3-phosphate | cytoplasm | 2.3.1.51 | ERR1022277.contigs.RAST.CDS.701 or ERR1022277.contigs.RAST.CDS.606 | -
CDP-diacylglycerol synthetase (n-C18:0) | CTP + H+ + 1,2-dioctadecanoyl-sn-glycerol 3-phosphate -> CDP-1,2-dioctadecanoylglycerol + Diphosphate | cytoplasm | 2.7.7.41 | ERR1022277.contigs.RAST.CDS.2628 | -
Phosphatidylglycerol synthase (n-C18:0) | CDP-1,2-dioctadecanoylglycerol + Glycerol 3-phosphate -> CMP + H+ + Phosphatidylglycerophosphate (dioctadecanoyl, n-C18:0) | cytoplasm | 2.7.8.5 | ERR1022277.contigs.RAST.CDS.106 or ERR1022277.contigs.RAST.CDS.2170 or ERR1022277.contigs.RAST.CDS.968 | -
phosphatidylglycerol phosphate phosphatase (n-C18:0) | H2O + Phosphatidylglycerophosphate (dioctadecanoyl, n-C18:0) -> Phosphatidylglycerol (dioctadecanoyl, n-C18:0) + phosphate | cytoplasm | 3.1.3.27 | ERR1022277.contigs.RAST.CDS.1911 or ERR1022277.contigs.RAST.CDS.1986 | -
Phosphatidylserine syntase (n-C18:0) | CDP-1,2-dioctadecanoylglycerol + L-serine -> CMP + H+ + phosphatidylserine (dioctadecanoyl, n-C18:0) | cytoplasm | 2.7.8.8 | - | -
Phosphatidylserine decarboxylase (n-C18:0) | H+ + phosphatidylserine (dioctadecanoyl, n-C18:0) -> CO2 + phosphatidylethanolamine (dioctadecanoyl, n-C18:0) | cytoplasm | 4.1.1.65 | - | -
1-octadecanoyl-sn-glycerol 3-phosphate O-acyltransferase (n-C18:0) | 1-octadecanoyl-sn-glycerol 3-phosphate + Octadecanoyl-ACP (n-C18:0ACP) -> acyl carrier protein + 1,2-dioctadecanoyl-sn-glycerol 3-phosphate | cytoplasm | 2.3.1.51 | ERR1022277.contigs.RAST.CDS.701 or ERR1022277.contigs.RAST.CDS.606 | -
Lysophospholipase L1 (2-acylglycerophosphotidate, n-C18:0) | 1-octadecanoyl-sn-glycerol 3-phosphate + H2O -> Glycerol 3-phosphate + H+ + octadecanoate (n-C18:0) | cytoplasm | 3.1.1.5 | ERR1022277.contigs.RAST.CDS.629 | -
glycerol-3-phosphate acyltransferase (C18:1) | Glycerol 3-phosphate + cis-octadec-11-enoyl-[acyl-carrier protein] (n-C18:1) -> 1-octadec-11-enoyl-sn-glycerol 3-phosphate + acyl carrier protein | cytoplasm | 2.3.1.15 | ERR1022277.contigs.RAST.CDS.2606 and ERR1022277.contigs.RAST.CDS.1200 | -
1-octadec-7-enoyl-sn-glycerol 3-phosphate O-acyltransferase (n-C18:1) | 1-octadec-11-enoyl-sn-glycerol 3-phosphate + cis-octadec-11-enoyl-[acyl-carrier protein] (n-C18:1) -> acyl carrier protein + 1,2-dioctadec-11-enoyl-sn-glycerol 3-phosphate | cytoplasm | 2.3.1.51 | ERR1022277.contigs.RAST.CDS.701 or ERR1022277.contigs.RAST.CDS.606 | -
CDP-diacylglycerol synthetase (n-C18:1) | CTP + H+ + 1,2-dioctadec-11-enoyl-sn-glycerol 3-phosphate -> CDP-1,2-dioctadec-11-enoylglycerol + Diphosphate | cytoplasm | 2.7.7.41 | ERR1022277.contigs.RAST.CDS.2628 | -
Phosphatidylglycerol synthase (n-C18:1) | CDP-1,2-dioctadec-11-enoylglycerol + Glycerol 3-phosphate -> CMP + H+ + Phosphatidylglycerophosphate (dioctadec-11-enoyl, n-C18:1) | cytoplasm | 2.7.8.5 | ERR1022277.contigs.RAST.CDS.968 or ERR1022277.contigs.RAST.CDS.2170 or ERR1022277.contigs.RAST.CDS.106 | -
phosphatidylglycerol phosphate phosphatase (n-C18:1) | H2O + Phosphatidylglycerophosphate (dioctadec-11-enoyl, n-C18:1) -> Phosphatidylglycerol (dioctadec-11-enoyl, n-C18:1) + phosphate | cytoplasm | 3.1.3.27 | ERR1022277.contigs.RAST.CDS.1986 or ERR1022277.contigs.RAST.CDS.1911 | -
Lysophospholipase L1 (2-acylglycerophosphotidate, n-C18:1) | 1-octadec-11-enoyl-sn-glycerol 3-phosphate + H2O -> Glycerol 3-phosphate + H+ + octadecenoate (n-C18:1) | cytoplasm | 3.1.1.5 | ERR1022277.contigs.RAST.CDS.629 | -
anteisopentadecanoyl-glycerol-3-phosphate O-acyltransferase | fa4coa,Anteiso-C15:0 CoA Anteisopentadecanoyl-CoA + Glycerol 3-phosphate + H+ -> 1-anteisopentadecanoyl-sn-glycerol 3-phosphate (12-methyl-tetradecanoyl, anteiso-C15) + CoA | cytoplasm | 2.3.1.15 | ERR1022277.contigs.RAST.CDS.1200 and ERR1022277.contigs.RAST.CDS.2606 | -
anteisopentadecanoyl-1-acylglycerol-3-phosphate O-acyltransferase | 1-anteisopentadecanoyl-sn-glycerol 3-phosphate (12-methyl-tetradecanoyl, anteiso-C15) + fa4coa,Anteiso-C15:0 CoA Anteisopentadecanoyl-CoA -> CoA + H+ + 1,2-dianteisopentadecanoyl-sn-glycerol 3-phosphate (12-methyl-tetradecanoyl, anteiso-C15) | cytoplasm | 2.3.1.51 | ERR1022277.contigs.RAST.CDS.701 or ERR1022277.contigs.RAST.CDS.606 | -
anteisopentadecanoyl-phosphatidate cytidylyltransferase | CTP + H+ + 1,2-dianteisopentadecanoyl-sn-glycerol 3-phosphate (12-methyl-tetradecanoyl, anteiso-C15) -> CDP-1,2-dianteisopentadecanoylglycerol (12-methyl-tetradecanoyl, anteiso-C15) + Diphosphate | cytoplasm | 2.7.7.41 | ERR1022277.contigs.RAST.CDS.2628 | -
anteisopentadecanoyl-CDPdiacylglycerolsn-glycerol-3-phosphate 3-phosphatidyltransferase | CDP-1,2-dianteisopentadecanoylglycerol (12-methyl-tetradecanoyl, anteiso-C15) + Glycerol 3-phosphate -> CMP + H+ + Phosphatidylglycerophosphate (12-methyl-tetradecanoyl, anteiso-C15) | cytoplasm | 2.7.8.5 | ERR1022277.contigs.RAST.CDS.2170 or ERR1022277.contigs.RAST.CDS.968 or ERR1022277.contigs.RAST.CDS.106 | -

Subsystem: Glycerophospholipid metabolism